Organism: Paraburkholderia pallida. Proteins placed by automatic annotation (unreviewed entries).

Sub-pathway: D-alanine from L-alanine
Step 1 of 1: alanine racemase (EC 5.1.1.1). Genes: alr (E1956_11530, A0A4P7CSR2), alr (E1956_21655, A0A4P7D018)
  L-alanine = D-alanine [RHEA:20249]

Pathway: D-alanine biosynthesis (amino-acid biosynthesis) in Paraburkholderia pallida.
